Cell cycle organisation > mitosis and meiosis > chromosome segregation > centromere assembly and maintenance > chromosome passenger complex (CPC) > kinase component beta-AURORA
Setaria italica, MapMan bin assignment (PLAZA 5.0)

Identifier: 13.3.2.2.1.1
Parent bin: Cell cycle organisation > mitosis and meiosis > chromosome segregation > centromere assembly and maintenance > chromosome passenger complex (CPC)

Genes assigned to this bin (1):
- Seita.2G391700
